UMP biosynthesis via de novo pathway in Clostridium argentinense CDC 2741

Class: Pyrimidine metabolism. Proteins placed by automatic annotation (unreviewed entries).

Sub-pathway: (S)-dihydroorotate from bicarbonate
Step 2 of 3: aspartate carbamoyltransferase (EC 2.1.3.2). Genes: pyrB (U732_2494, A0A0C1TXG7)
  carbamoyl phosphate + L-aspartate = N-carbamoyl-L-aspartate + phosphate + H(+) [RHEA:20013]

Sub-pathway: orotate from (S)-dihydroorotate (NAD(+) route)
Step 1 of 1: dihydroorotate dehydrogenase (NAD(+)) (EC 1.3.1.14). Genes: pyrD (U732_2499, A0A0C1TXF1)
  (S)-dihydroorotate + NAD(+) = orotate + NADH + H(+) [RHEA:13513]
  (S)-dihydroorotate + A = orotate + AH2 [RHEA:18073]

Sub-pathway: UMP from orotate
Step 1 of 2: orotate phosphoribosyltransferase (EC 2.4.2.10). Genes: pyrE (U732_2500, A0A0C1UDQ1)
  orotidine 5'-phosphate + diphosphate = orotate + 5-phospho-alpha-D-ribose 1-diphosphate [RHEA:10380]
Step 2 of 2: orotidine-5'-phosphate decarboxylase (EC 4.1.1.23). Genes: pyrF (U732_2497, A0A0C1R4S9)
  orotidine 5'-phosphate + H(+) = UMP + CO2 [RHEA:11596]

Not placed at a step:
Other members. Genes: pyrK (U732_2498, A0A0C1TXC7)
